A KEGG organism pathway
Organism: Candidatus Tachikawaea gelatinosa (Prokaryotes > Bacteria > Enterobacteria > Tachikawaea)
Derived from the reference map by orthology, which does not show that the pathway is active here.
Only part of this genome's gene assignments is listed here.

## Interactions and regulation (reference wiring, genes placed by orthology)
- Key: -> activation, -| inhibition, => induced expression, =| repressed expression, --- binding, -+- dissociation, ..> indirect effect, -/- lost interaction, ... state change.
- iscS -> tusA
- tusA -> yheN
- yheN -> yheM; yccK
- yccK -> trmU (binding/association)
- yheL -> yheM

## Genes
- trmU (TGUWTKB_6430): tRNA-specific 2-thiouridylase MnmA [K00566; EC 2.8.1.13]
- tusA (TGUWTKB_2390): sulfurtransferase TusA [K04085; EC 2.8.1.-]
- iscS (TGUWTKB_1980): cysteine desulfurase [K04487; EC 2.8.1.7]
- yheN (TGUWTKB_3340): sulfurtransferase TusD [K07235; EC 2.8.1.-]
- yheM (TGUWTKB_3350): protein TusC [K07236]
- yheL (TGUWTKB_3360): protein TusB [K07237]
- yccK (TGUWTKB_3420): sulfurtransferase [K11179; EC 2.8.1.-]

Name of this pathway: Sulfur relay system - Candidatus Tachikawaea gelatinosa
KEGG pathway sbw04122
Class: Genetic Information Processing > Folding, sorting and degradation

Ubiquitin and ubiquitin-like proteins (Ubls) are signalling messengers that control many cellular functions, such as cell proliferation, apoptosis, and DNA repair. It is suggested that Ub-protein modification evolved from prokaryotic sulfurtransfer systems. Molybdenum cofactor (Moco) and thiamin are sulfur-containing cofactors whose biosynthesis includes a key sulfur transfer step that uses unique sulfur carrier proteins, MoaD and ThiS. Ubiquitin, MoaD, and ThiS are all structurally related proteins whose C-termini are activated through adenylation by homologous E1-like enzymes. s2T biosynthesis may share similar chemistry with Moco and thiamin synthesis. In Saccharomyces cerevisiae, Urm1 and Uba4 function as part of a ubl protein conjugation system, though they have sequence homology to bacterial sulfur-transfer enzymes and the ability to function in sulfur transfer.
